# Caprolactam degradation - Streptomyces subrutilus
KEGG pathway ssub00930
Organism: Streptomyces subrutilus (Prokaryotes > Bacteria > Actinomycetota > Streptomyces)
Projected from a reference pathway through KEGG orthologs, so not all of it need apply to this organism.
Class: Metabolism > Xenobiotics biodegradation and metabolism

## Reactions
  Adipate semialdehyde => Adipate. Adipate semialdehyde + NADP+ + H2O <=> Adipate + NADPH + H+ (R05099, EC 1.2.1.4). Catalysed by NADP-dependent aldehyde dehydrogenase: CP968_25250.
  5-Carboxy-2-pentenoyl-CoA => (3S)-3-Hydroxyadipyl-CoA. 5-Carboxy-2-pentenoyl-CoA + H2O <=> (3S)-3-Hydroxyadipyl-CoA (R06942, EC 4.2.1.17). Catalysed by enoyl-CoA hydratase: CP968_10495; 3-hydroxyacyl-CoA dehydrogenase / enoyl-CoA hydratase / 3-hydroxybutyryl-CoA epimerase: CP968_06555.
  (3S)-3-Hydroxyadipyl-CoA => 3-Oxoadipyl-CoA. (3S)-3-Hydroxyadipyl-CoA + NAD+ <=> 3-Oxoadipyl-CoA + NADH + H+ (R06941, EC 1.1.1.35). Catalysed by 3-hydroxyacyl-CoA dehydrogenase / enoyl-CoA hydratase / 3-hydroxybutyryl-CoA epimerase: CP968_06555.
